One subsystem of EMBL GEMs Aggregatibacter actinomycetemcomitans 624, a genome-scale metabolic model of Aggregatibacter actinomycetemcomitans 624: 19 reactions and 26 genes.
The model file names no subsystems; reactions are grouped by the subsystem or pathway that their identifiers have in BiGG, VMH, KEGG or MetaCyc, so a group may be only a fragment of its pathway.

1. Alcohol dehydrogenase (ethanol, NADP), EC 1.1.1.1, 1.1.1.184, 1.1.1.2
   Ethanol + NADP+ ⇌ Acetaldehyde + H+ + NADPH  (cytosol)
   Genes: WP_005542724.1

2. Enolase, EC 4.2.1.11
   D-Glycerate 2-phosphate ⇌ H2O + Phosphoenolpyruvate  (cytosol)
   Genes: WP_005542971.1

3. Pyruvate kinase, EC 2.7.1.40
   ADP + H+ + Phosphoenolpyruvate → ATP + Pyruvate  (cytosol)
   Genes: WP_005544321.1 or WP_005554847.1

4. Pyruvate dehydrogenase, EC 2.3.1.12
   CoA + NAD+ + Pyruvate → Acetyl-CoA + CO2 + NADH  (cytosol)
   Genes: WP_005542382.1 and WP_032997085.1 and WP_032997086.1

5. Hexokinase (D-glucose:ATP), EC 2.7.1.2
   ATP + D-Glucose → ADP + D-Glucose 6-phosphate + H+  (cytosol)
   Genes: WP_005542066.1

6. Glucose-6-phosphate isomerase, EC 5.3.1.9
   D-Glucose 6-phosphate ⇌ D-Fructose 6-phosphate  (cytosol)
   Genes: WP_005544552.1

7. Phosphofructokinase, EC 2.7.1.11
   ATP + D-Fructose 6-phosphate → ADP + D-Fructose 1,6-bisphosphate + H+  (cytosol)
   Genes: WP_005539638.1

8. Fructose-bisphosphate aldolase, EC 4.1.2.13
   D-Fructose 1,6-bisphosphate ⇌ Dihydroxyacetone phosphate + Glyceraldehyde 3-phosphate  (cytosol)
   Genes: WP_005541250.1 or WP_005544324.1

9. Triose-phosphate isomerase, EC 5.3.1.1
   Dihydroxyacetone phosphate ⇌ Glyceraldehyde 3-phosphate  (cytosol)
   Genes: WP_005540735.1

10. Glyceraldehyde-3-phosphate dehydrogenase, EC 1.2.1.59
   Glyceraldehyde 3-phosphate + NAD+ + Phosphate ⇌ 3-Phospho-D-glyceroyl phosphate + H+ + NADH  (cytosol)
   Genes: WP_005538635.1

11. Phosphoglycerate kinase, EC 2.7.2.3
   3-Phospho-D-glycerate + ATP ⇌ 3-Phospho-D-glyceroyl phosphate + ADP  (cytosol)
   Genes: WP_005541253.1

12. Fructose-bisphosphatase, EC 3.1.3.11
   D-Fructose 1,6-bisphosphate + H2O → D-Fructose 6-phosphate + Phosphate  (cytosol)
   Genes: WP_005539577.1 or fbp

13. Phosphoglycerate mutase, EC 5.4.2.12
   D-Glycerate 2-phosphate ⇌ 3-Phospho-D-glycerate  (cytosol)
   Genes: WP_005538899.1 or WP_005540847.1 or WP_005542522.1

14. 1,4-alpha-glucan branching enzyme (glycogen -> bglycogen), EC 2.4.1.18
   Glycogen → Branching glycogen  (cytosol)
   Genes: WP_005538832.1

15. Glycogen phosphorylase, EC 2.4.1.1
   Branching glycogen + Phosphate → D-Glucose 1-phosphate  (cytosol)
   Genes: WP_005538858.1 or WP_061866521.1

16. Glucose-1-phosphate adenylyltransferase, EC 2.7.7.27
   ATP + D-Glucose 1-phosphate + H+ → ADPglucose + Diphosphate  (cytosol)
   Genes: WP_005538828.1

17. Glycogen synthase (ADPGlc), EC 2.4.1.21
   ADPglucose → ADP + Glycogen + H+  (cytosol)
   Genes: WP_005551113.1

18. Glycogen phosphorylase
   Glycogen + Phosphate → D-Glucose 1-phosphate  (cytosol)
   Genes: WP_005538858.1 or WP_061866521.1

19. Glycogen debranching enzyme (bglycogen -> glycogen), EC 2.4.1.18
   Branching glycogen → Glycogen  (cytosol)
   Genes: WP_005538830.1

Genes: WP_005542724.1, WP_005542971.1, WP_005541250.1, WP_005544324.1, WP_005539577.1, fbp, WP_005538635.1, WP_005538832.1, WP_005538858.1, WP_061866521.1, WP_005551113.1, WP_005538830.1, WP_005538828.1, WP_005542066.1, WP_005542382.1, WP_032997085.1, WP_032997086.1, WP_005539638.1, WP_005544552.1, WP_005541253.1, WP_005538899.1, WP_005540847.1, WP_005542522.1, WP_005544321.1, WP_005554847.1, WP_005540735.1

Subsystem: Glycolysis / Gluconeogenesis